5-phospho-alpha-D-ribose 1-diphosphate biosynthesis in Anaerorhabdus furcosa

Class: Metabolic intermediate biosynthesis. Proteins placed by automatic annotation (unreviewed entries).

Sub-pathway: 5-phospho-alpha-D-ribose 1-diphosphate from D-ribose 5-phosphate (route I)
Step 1 of 1: ribose-phosphate diphosphokinase (EC 2.7.6.1). Genes: prs (SAMN02745191_1381, A0A1T4MRN4)
  D-ribose 5-phosphate + ATP = 5-phospho-alpha-D-ribose 1-diphosphate + AMP + H(+) [RHEA:15609]

Not placed at a step:
Member: phosphopentomutase (EC 5.4.2.7). Genes: deoB (SAMN02745191_1999, A0A1T4PG67)
  alpha-D-ribose 1-phosphate = D-ribose 5-phosphate [RHEA:18793]
  2-deoxy-alpha-D-ribose 1-phosphate = 2-deoxy-D-ribose 5-phosphate [RHEA:27658]
